Gut microbiome atlas model msp_0332: Streptomycin biosynthesis
Organism: unclassified Lachnospiraceae (metagenomic species pangenome msp_0332)
7 reactions.
The model file names no subsystems; reactions are grouped by the subsystem or pathway that their identifiers have in BiGG, VMH, KEGG or MetaCyc, so a group may be only a fragment of its pathway.

1. ATP:D-glucose 6-phosphotransferase (rxn00216), EC 2.7.1.1, 2.7.1.2
   ATP + D-Glucose -> ADP + D-glucose-6-phosphate  (cytosol)

2. myo-Inositol:NAD+ 2-oxidoreductase (rxn00879), EC 1.1.1.18
   NADH + H+ + 2-Inosose -> NAD + L-Inositol  (cytosol)

3. 1D-myo-Inositol 3-phosphate phosphahydrolase (rxn00883), EC 3.1.3.25
   H2O + Inositol 3-phosphate -> Phosphate + H+ + L-Inositol  (cytosol)

4. dTTP:alpha-D-glucose-1-phosphate thymidylyltransferase (rxn01675), EC 2.7.7.24, 2.7.7.33
   Glucose-1-phosphate + TTP <-> PPi + dTDPglucose  (cytosol)

5. dTDPglucose 4,6-hydro-lyase (rxn01997), EC 4.2.1.46
   dTDPglucose -> H2O + dTDP-4-oxo-6-deoxy-D-glucose  (cytosol)

6. dTDP-4-dehydro-6-deoxy-D-glucose 3,5-epimerase (rxn02000), EC 5.1.3.13
   dTDP-4-oxo-6-deoxy-D-glucose <-> dTDP-4-oxo-L-rhamnose  (cytosol)

7. dTDP-6-deoxy-L-mannose:NADP+ 4-oxidoreductase (rxn02003), EC 1.1.1.133
   NADPH + H+ + dTDP-4-oxo-L-rhamnose -> NADP + dTDP-rhamnose  (cytosol)